putrescine biosynthesis I

Organism: Rhodobacter sphaeroides 2.4.1
Source: GCF_000012905Cyc 28.1 (computationally predicted pathway/genome database)

Identifier: PWY-40
Pathway class: Putrescine Biosynthesis
Evidence: computational

Reactions in order:
1. H+ + L-arginine => CO2 + agmatine (EC 4.1.1.19; ARGDECARBOX-RXN)
   no enzyme is linked to this step in the database
2. H2O + agmatine => urea + putrescine (EC 3.5.3.11; AGMATIN-RXN)
   enzyme: agmatinase, encoded by speB1 (RSP_3743), RSP_2909

Genes (2): speB1, RSP_2909
